Organism: Pyronema omphalodes CBS 100304. Proteins placed by automatic annotation (unreviewed entries).

Member: deoxyhypusine monooxygenase (EC 1.14.99.29). Genes: LIA1 (PCON_13368, U4LKR1)
  [eIF5A protein]-deoxyhypusine + AH2 + O2 = [eIF5A protein]-hypusine + A + H2O [RHEA:14101]

Pathway: eIF5A hypusination (protein modification) in Pyronema omphalodes CBS 100304.
